A KEGG organism pathway
Organism: Dipodomys spectabilis (banner-tailed kangaroo rat) (Eukaryotes > Animals > Mammals > Rodents)
Projected from a reference pathway through KEGG orthologs, so not all of it need apply to this organism.

## Genes
Polr1a (122116858): DNA-directed RNA polymerase I subunit RPA1 [K02999; EC 2.7.7.6]
Polr1h (122111392): DNA-directed RNA polymerase I subunit RPA12 [K03000]
Polr1b (122121350): DNA-directed RNA polymerase I subunit RPA2 [K03002; EC 2.7.7.6]
Polr1f (122121588): DNA-directed RNA polymerase I subunit RPA43 [K03004]
Polr1e (122122335): DNA-directed RNA polymerase I subunit RPA49 [K03005]
Polr2a (122100365): DNA-directed RNA polymerase II subunit RPB1 [K03006; EC 2.7.7.6]
Polr2l (122099954): DNA-directed RNA polymerases I, II, and III subunit RPABC5 [K03007]
Polr2j (122113527): DNA-directed RNA polymerase II subunit RPB11-a [K03008]
Polr2k (122102379): DNA-directed RNA polymerases I, II, and III subunit RPABC4 [K03009]
Polr2b (122106746): DNA-directed RNA polymerase II subunit RPB2 [K03010; EC 2.7.7.6]
Polr2c (122116286): DNA-directed RNA polymerase II subunit RPB3 [K03011]
Polr2d (122112391): DNA-directed RNA polymerase II subunit RPB4 isoform X1 [K03012]
Polr2e (122122763): DNA-directed RNA polymerases I, II, and III subunit RPABC1 [K03013]
Polr2f (122119249): DNA-directed RNA polymerases I, II, and III subunit RPABC2 [K03014]
Polr2g (122105301): DNA-directed RNA polymerase II subunit RPB7 [K03015]
Polr2h (122098752): DNA-directed RNA polymerases I, II, and III subunit RPABC3 [K03016]
Polr2i (122097516): DNA-directed RNA polymerase II subunit RPB9 [K03017]
Polr3a (122116567): DNA-directed RNA polymerase III subunit RPC1 [K03018; EC 2.7.7.6]
Polr3k (122097903): DNA-directed RNA polymerase III subunit RPC11 [K03019]
Polr1d (122112554): DNA-directed RNA polymerases I and III subunit RPAC2 [K03020]
Polr3b (122119228): DNA-directed RNA polymerase III subunit RPC2 [K03021; EC 2.7.7.6]
Polr3h (122123532): DNA-directed RNA polymerase III subunit RPC8 [K03022]
Polr3c (122104656): DNA-directed RNA polymerase III subunit RPC3 [K03023]
Polr3gl (122107406): DNA-directed RNA polymerase III subunit RPC7 [K03024]
Polr3g (122117341): DNA-directed RNA polymerase III subunit RPC7 [K03024]
Polr3f (122096114): DNA-directed RNA polymerase III subunit RPC6 [K03025]
Polr3d (122096624): DNA-directed RNA polymerase III subunit RPC4 [K03026]
Polr1c (122101513): DNA-directed RNA polymerases I and III subunit RPAC1 [K03027]
122101735: DNA-directed RNA polymerase subunit alpha-like [K03040; EC 2.7.7.6]
122101727: LOW QUALITY PROTEIN: DNA-directed RNA polymerase subunit beta-like [K03043; EC 2.7.7.6]
122101742: DNA-directed RNA polymerase subunit beta''-like [K03046; EC 2.7.7.6]
Polr3e (122116146): DNA-directed RNA polymerase III subunit RPC5 [K14721]
Polr2m (122114353): DNA-directed RNA polymerase II subunit GRINL1A [K21987]
Crcp (122114832): DNA-directed RNA polymerase III subunit RPC9 [K25304]
Polr1g (122125894): DNA-directed RNA polymerase I subunit RPA34 [K25436]

Name of this pathway: RNA polymerase - Dipodomys spectabilis (banner-tailed kangaroo rat)
KEGG pathway dsp03020
Class: Genetic Information Processing > Transcription
